Aminoacyl-tRNA synthetases in Clostridium saccharolyticum WM1

Genome GCF_000144625.1 (Clostridia); 22 of 26 orthologous groups present.

- AlaS, Alanyl-tRNA synthetase (COG0013; EC 6.1.1.7): CLOSA_RS08560 (WP_013272377.1, 384 aa), CLOSA_RS10470 (WP_049791709.1, 868 aa)
  tRNA(Ala) + L-alanine + ATP = L-alanyl-tRNA(Ala) + AMP + diphosphate
- AsnS, Aspartyl/asparaginyl-tRNA synthetase (COG0017; EC 6.1.1.22): CLOSA_RS00645 (WP_013270862.1, 463 aa), CLOSA_RS16840 (WP_013273949.1, 443 aa), CLOSA_RS18460 (WP_013274255.1, 441 aa)
  tRNA(Asn) + L-asparagine + ATP = L-asparaginyl-tRNA(Asn) + AMP + diphosphate + H(+)
- ArgS, Arginyl-tRNA synthetase (COG0018; EC 6.1.1.19): CLOSA_RS11715 (WP_013272979.1, 589 aa)
  tRNA(Arg) + L-arginine + ATP = L-arginyl-tRNA(Arg) + AMP + diphosphate
- AspS, Aspartyl-tRNA synthetase (COG0173; EC 6.1.1.12): CLOSA_RS18070 (WP_041709448.1, 596 aa)
  tRNA(Asp) + L-aspartate + ATP = L-aspartyl-tRNA(Asp) + AMP + diphosphate
- CysS, Cysteinyl-tRNA synthetase (COG0215; EC 6.1.1.16): CLOSA_RS06610 (WP_013271994.1, 467 aa)
  tRNA(Cys) + L-cysteine + ATP = L-cysteinyl-tRNA(Cys) + AMP + diphosphate
- GatA, Asp-tRNAAsn/Glu-tRNAGln amidotransferase A subunit or related amidase (COG0154; EC 6.3.5.7): CLOSA_RS16830 (WP_013273947.1, 498 aa), CLOSA_RS21735 (WP_013272690.1, 327 aa)
  L-glutamyl-tRNA(Gln) + L-glutamine + ATP + H2O = L-glutaminyl-tRNA(Gln) + L-glutamate + ADP + phosphate + H(+)
- GatB, Asp-tRNAAsn/Glu-tRNAGln amidotransferase B subunit (COG0064): CLOSA_RS16825 (WP_013273946.1, 477 aa)
- GatC, Asp-tRNAAsn/Glu-tRNAGln amidotransferase C subunit (COG0721): CLOSA_RS16835 (WP_013273948.1, 97 aa)
- GRS1, Glycyl-tRNA synthetase (COG0423; EC 6.1.1.14): CLOSA_RS04690 (WP_013271622.1, 462 aa)
  tRNA(Gly) + glycine + ATP = glycyl-tRNA(Gly) + AMP + diphosphate
- HisS, Histidyl-tRNA synthetase (COG0124; EC 6.1.1.21): CLOSA_RS18075 (WP_013274182.1, 419 aa)
  tRNA(His) + L-histidine + ATP = L-histidyl-tRNA(His) + AMP + diphosphate + H(+)
- IleS, Isoleucyl-tRNA synthetase (COG0060; EC 6.1.1.5): CLOSA_RS14515 (WP_013273517.1, 1037 aa)
  tRNA(Ile) + L-isoleucine + ATP = L-isoleucyl-tRNA(Ile) + AMP + diphosphate
- LeuS, Leucyl-tRNA synthetase (COG0495; EC 6.1.1.4): CLOSA_RS08540 (WP_013272372.1, 804 aa)
  tRNA(Leu) + L-leucine + ATP = L-leucyl-tRNA(Leu) + AMP + diphosphate
- LysU, Lysyl-tRNA synthetase (class II) (COG1190; EC 6.1.1.6): CLOSA_RS05640 (WP_013271809.1, 501 aa)
  tRNA(Lys) + L-lysine + ATP = L-lysyl-tRNA(Lys) + AMP + diphosphate
- MetG, Methionyl-tRNA synthetase (COG0143; EC 6.1.1.10): CLOSA_RS00840 (WP_013270900.1, 659 aa)
  tRNA(Met) + L-methionine + ATP = L-methionyl-tRNA(Met) + AMP + diphosphate
- PheS, Phenylalanyl-tRNA synthetase alpha subunit (COG0016; EC 6.1.1.20): CLOSA_RS11190 (WP_013272881.1, 339 aa)
  tRNA(Phe) + L-phenylalanine + ATP = L-phenylalanyl-tRNA(Phe) + AMP + diphosphate + H(+)
- PheT, Phenylalanyl-tRNA synthetase beta subunit (COG0072; EC 6.1.1.20): CLOSA_RS11185 (WP_013272880.1, 806 aa)
  tRNA(Phe) + L-phenylalanine + ATP = L-phenylalanyl-tRNA(Phe) + AMP + diphosphate + H(+)
- ProS, Prolyl-tRNA synthetase (COG0442; EC 6.1.1.15): CLOSA_RS02035 (WP_013271123.1, 477 aa)
  tRNA(Pro) + L-proline + ATP = L-prolyl-tRNA(Pro) + AMP + diphosphate
- SerS, Seryl-tRNA synthetase (COG0172; EC 6.1.1.11): CLOSA_RS10670 (WP_013272780.1, 429 aa)
  (1) tRNA(Ser) + L-serine + ATP = L-seryl-tRNA(Ser) + AMP + diphosphate + H(+). (2) tRNA(Sec) + L-serine + ATP = L-seryl-tRNA(Sec) + AMP + diphosphate + H(+)
- TrpS, Tryptophanyl-tRNA synthetase (COG0180; EC 6.1.1.2): CLOSA_RS12370 (WP_013273106.1, 363 aa)
  tRNA(Trp) + L-tryptophan + ATP = L-tryptophyl-tRNA(Trp) + AMP + diphosphate + H(+)
- TyrS, Tyrosyl-tRNA synthetase (COG0162; EC 6.1.1.1): CLOSA_RS16880 (WP_013273957.1, 407 aa)
  tRNA(Tyr) + L-tyrosine + ATP = L-tyrosyl-tRNA(Tyr) + AMP + diphosphate + H(+)
- ThrS, Threonyl-tRNA synthetase (COG0441; EC 6.1.1.3): CLOSA_RS11615 (WP_013272960.1, 653 aa), CLOSA_RS13625 (WP_013273352.1, 629 aa)
  tRNA(Thr) + L-threonine + ATP = L-threonyl-tRNA(Thr) + AMP + diphosphate + H(+)
- ValS, Valyl-tRNA synthetase (COG0525; EC 6.1.1.9): CLOSA_RS11875 (WP_013273011.1, 879 aa)
  tRNA(Val) + L-valine + ATP = L-valyl-tRNA(Val) + AMP + diphosphate
Not found in this genome: GlyS (COG0751), GlyQ (COG0752), LysS (COG1384), SepRS (COG2024)
